Folate biosynthesis in Trichocoleus desertorum NBK24

Genome GCF_030409055.1 (Cyanobacteriota); 7 of 9 orthologous groups present.

- FolE, GTP cyclohydrolase I (COG0302; EC 3.5.4.16): PH595_RS11445 (WP_290228243.1, 235 aa)
- NIF3, GTP cyclohydrolase II (COG0327; EC 3.5.4.16): PH595_RS00410 (WP_290225417.1, 268 aa), PH595_RS02155 (WP_290226090.1, 232 aa)
- FolB, Dihydroneopterin aldolase (COG1539; EC 4.1.2.25): PH595_RS09555 (WP_290227867.1, 124 aa)
- FolK, 7,8-dihydro-6-hydroxymethylpterin-pyrophosphokinase (COG0801; EC 2.7.6.3): PH595_RS16315 (WP_290222198.1, 172 aa)
- FolP, Dihydropteroate synthase (COG0294; EC 2.5.1.15): PH595_RS09880 (WP_290227934.1, 283 aa)
- FolC, Folylpolyglutamate synthase/Dihydrofolate synthase (COG0285; EC 6.3.2.12;EC 6.3.2.17): PH595_RS12070 (WP_290228350.1, 470 aa)
- FolA, Dihydrofolate reductase (COG0262; EC 1.5.1.3): PH595_RS09265 (WP_290227796.1, 175 aa)
Not found in this genome: FolE2 (COG1469), PhoA (COG1785)
